UMP biosynthesis via salvage pathway in Megasphaera cerevisiae DSM 20462

Class: Pyrimidine metabolism. Proteins placed by automatic annotation (unreviewed entries).

Sub-pathway: UMP from uracil
Step 1 of 1: uracil phosphoribosyltransferase (EC 2.4.2.9). Genes: upp (AB840_03965, A0A0J6WX48)
  UMP + diphosphate = 5-phospho-alpha-D-ribose 1-diphosphate + uracil [RHEA:13017]
